L-arginine degradation via AST pathway in Pseudomonas xionganensis

Class: Amino-acid degradation. Proteins placed by automatic annotation (unreviewed entries).

Sub-pathway: L-glutamate and succinate from L-arginine
Step 2 of 5: N-succinylarginine dihydrolase (EC 3.5.3.23). Genes: astB (GJV18_13530, A0A6I4KVC5)
  N(2)-succinyl-L-arginine + 2 H2O + 2 H(+) = N(2)-succinyl-L-ornithine + 2 NH4(+) + CO2 [RHEA:19533]
Step 4 of 5: succinylglutamate-semialdehyde dehydrogenase (EC 1.2.1.71). Genes: astD (GJV18_13535, A0A6I4L0T1)
  N-succinyl-L-glutamate 5-semialdehyde + NAD(+) + H2O = N-succinyl-L-glutamate + NADH + 2 H(+) [RHEA:10812]
Step 5 of 5: succinylglutamate desuccinylase (EC 3.5.1.96). Genes: astE (GJV18_13520, A0A6I4L2Y6)
  N-succinyl-L-glutamate + H2O = L-glutamate + succinate [RHEA:15169]
